Pathway: Arginine and proline metabolism - Sturnira hondurensis
KEGG pathway shon00330
Organism: Sturnira hondurensis (Eukaryotes > Animals > Mammals > Chiroptera)
Projected from a reference pathway through KEGG orthologs, so not all of it need apply to this organism.
Class: Metabolism > Amino acid metabolism

## Creatine pathway (module M00047, complete in this genome)
1) L-Arginine <=> Guanidinoacetate. L-Arginine + Glycine <=> L-Ornithine + Guanidinoacetate (R00565, EC 2.1.4.1). Catalysed by glycine amidinotransferase: GATM (118992582).
2) Guanidinoacetate => Creatine. S-Adenosyl-L-methionine + Guanidinoacetate <=> S-Adenosyl-L-homocysteine + Creatine (R01883, EC 2.1.1.2). Catalysed by guanidinoacetate N-methyltransferase: GAMT (118984405).
3) Creatine => Phosphocreatine. ATP + Creatine <=> ADP + Phosphocreatine (R01881, EC 2.7.3.2). Catalysed by creatine kinase: CKMT2 (118977392), CKB (118988308), CKMT1A (118992555); creatine kinase M-type: CKM (118995435).
4) Phosphocreatine => Creatinine. Phosphocreatine <=> Creatinine + Orthophosphate (R07420). Non-enzymatic.

## Proline biosynthesis, glutamate => proline (module M00015, complete in this genome)
1) L-Glutamate => L-Glutamyl 5-phosphate. ATP + L-Glutamate <=> ADP + L-Glutamyl 5-phosphate (R00239, EC 2.7.2.11). Catalysed by delta-1-pyrroline-5-carboxylate synthetase: ALDH18A1 (118990302).
2) L-Glutamyl 5-phosphate => L-Glutamate 5-semialdehyde. L-Glutamate 5-semialdehyde + Orthophosphate + NADP+ <=> L-Glutamyl 5-phosphate + NADPH + H+ (R03313, EC 1.2.1.41). Catalysed by delta-1-pyrroline-5-carboxylate synthetase: ALDH18A1.
3) L-Glutamate 5-semialdehyde <=> (S)-1-Pyrroline-5-carboxylate. L-Glutamate 5-semialdehyde <=> (S)-1-Pyrroline-5-carboxylate + H2O (R03314). Non-enzymatic.
4) (S)-1-Pyrroline-5-carboxylate <=> L-Proline. L-Proline + NADP+ <=> (S)-1-Pyrroline-5-carboxylate + NADPH + H+ (R01251, EC 1.5.1.2). Catalysed by pyrroline-5-carboxylate reductase: PYCR2 (118980028), PYCR3 (118988863), PYCR1 (119002777).

## Proline metabolism (module M00972, complete in this genome)
1) L-Ornithine <=> L-Glutamate 5-semialdehyde. L-Ornithine + 2-Oxoglutarate <=> L-Glutamate 5-semialdehyde + L-Glutamate (R00667, EC 2.6.1.13). Catalysed by ornithine--oxo-acid transaminase: OAT (118990540).
2) L-Glutamate 5-semialdehyde <=> (S)-1-Pyrroline-5-carboxylate. L-Glutamate 5-semialdehyde <=> (S)-1-Pyrroline-5-carboxylate + H2O (R03314). Non-enzymatic.
3) (S)-1-Pyrroline-5-carboxylate <=> L-Proline. L-Proline + NAD+ <=> (S)-1-Pyrroline-5-carboxylate + NADH + H+ (R01248, EC 1.5.1.2). Catalysed by pyrroline-5-carboxylate reductase: PYCR2, PYCR3, PYCR1. Alternatively: Reaction R01251 (PYCR2, PYCR3, PYCR1), as in step 4 of module M00015.
4) L-Proline => (S)-1-Pyrroline-5-carboxylate. Reaction R01253. No gene is listed for this step.

## Polyamine biosynthesis, arginine => ornithine => putrescine (module M00134, complete in this genome)
1) L-Arginine => L-Ornithine. L-Arginine + H2O <=> L-Ornithine + Urea (R00551, EC 3.5.3.1). Catalysed by arginase: ARG2 (118976588), ARG1 (118986703).
2) L-Ornithine => Putrescine. L-Ornithine <=> Putrescine + CO2 (R00670, EC 4.1.1.17). Catalysed by ornithine decarboxylase: ODC1 (118988761), 118994472.

## GABA biosynthesis, eukaryotes, putrescine => GABA (module M00135, complete in this genome)
1) Putrescine => N-Acetylputrescine. Reaction R01156. No gene is listed for this step.
2) N-Acetylputrescine => N4-Acetylaminobutanal. N-Acetylputrescine + H2O + Oxygen <=> N4-Acetylaminobutanal + Ammonia + Hydrogen peroxide (R04025, EC 1.4.3.4). Catalysed by monoamine oxidase: MAOB (118994607), MAOA (118994608).
3) N4-Acetylaminobutanal => 4-Acetamidobutanoate. N4-Acetylaminobutanal + NAD+ + H2O <=> 4-Acetamidobutanoate + NADH + H+ (R05050, EC 1.2.1.3). Catalysed by aldehyde dehydrogenase (NAD+): ALDH1B1 (118979740), 118981744, ALDH2 (118991102), ALDH3A2 (119002789); aldehyde dehydrogenase family 9 member A1: ALDH9A1 (118979265); aldehyde dehydrogenase family 7 member A1: ALDH7A1 (118974985).
4) 4-Acetamidobutanoate => 4-Aminobutanoate. Reaction R01987. No gene is listed for this step.

## Polyamine biosynthesis, arginine => agmatine => putrescine => spermidine (module M00133, partly present)
1) L-Arginine => Agmatine. L-Arginine <=> Agmatine + CO2 (R00566, EC 4.1.1.19). Catalysed by arginine decarboxylase: AZIN2 (118997704).
2) Agmatine => Putrescine. Reaction R01157. No gene is listed for this step.
3) New starting compound: S-Adenosyl-L-methionine => S-Adenosylmethioninamine. S-Adenosyl-L-methionine + H+ <=> S-Adenosylmethioninamine + CO2 (R00178, EC 4.1.1.50). Catalysed by S-adenosylmethionine decarboxylase: 118994610, AMD1 (119000176).
4) S-Adenosylmethioninamine + Putrescine => Spermidine. S-Adenosylmethioninamine + Putrescine <=> 5'-Methylthioadenosine + Spermidine (R01920, EC 2.5.1.16). Catalysed by spermidine synthase: SRM (118986355).

## Further reactions
- L-Glutamate 5-semialdehyde => L-Glutamate. L-Glutamate 5-semialdehyde + NADP+ + H2O <=> L-Glutamate + NADPH + H+ (R13148, EC 1.2.1.88). Catalysed by 1-pyrroline-5-carboxylate dehydrogenase: ALDH4A1 (118986284).
- L-Arginine => N(omega)-Hydroxyarginine. L-Arginine + Oxygen + NADPH + H+ <=> N(omega)-Hydroxyarginine + NADP+ + H2O (R00558, EC 1.14.13.39). Catalysed by nitric-oxide synthase, brain: NOS1 (118991149); nitric-oxide synthase, inducible: NOS2 (119003495); nitric-oxide synthase, endothelial: NOS3 (118975507).
- N(omega)-Hydroxyarginine => Nitric oxide. NADPH + 2 N(omega)-Hydroxyarginine + 2 Oxygen + H+ <=> NADP+ + 2 Nitric oxide + 2 L-Citrulline + 2 H2O (R00111, EC 1.14.13.39). Catalysed by nitric-oxide synthase, brain: NOS1; nitric-oxide synthase, inducible: NOS2; nitric-oxide synthase, endothelial: NOS3.
- 4-Guanidinobutanoate <=> 4-Aminobutanoate. 4-Guanidinobutanoate + H2O <=> 4-Aminobutanoate + Urea (R01990, EC 3.5.3.7). Catalysed by taurocyamine/4-guanidinobutanoate/3-guanidinopropanoate hydrolase: AGMAT (118986318).
- 4-Aminobutanoate => 4-Guanidinobutanoate. L-Arginine + 4-Aminobutanoate <=> L-Ornithine + 4-Guanidinobutanoate (R01989, EC 2.1.4.1). Catalysed by glycine amidinotransferase: GATM.
- 4-Aminobutanoate <=> Homocarnosine. ATP + L-Histidine + 4-Aminobutanoate <=> ADP + Orthophosphate + Homocarnosine (R01991, EC 6.3.2.11). Catalysed by carnosine synthase: CARNS1 (118991816).
- 4-Aminobutanoate => Homocarnosine. Homocarnosine + H2O <=> 4-Aminobutanoate + L-Histidine (R01992, EC 3.4.13.18, 3.4.13.20). Catalysed by beta-Ala-His dipeptidase: CNDP1 (118979685); cytosolic nonspecific dipeptidase: CNDP2 (118979672).
- Putrescine => 4-Aminobutyraldehyde. Putrescine + Oxygen + H2O <=> 4-Aminobutyraldehyde + Ammonia + Hydrogen peroxide (R01151, EC 1.4.3.22). Catalysed by diamine oxidase: AOC1 (118975541).
- 4-Aminobutyraldehyde => 4-Aminobutanoate. 4-Aminobutyraldehyde + NADP+ + H2O <=> 4-Aminobutanoate + NADPH + H+ (R01986, EC 1.2.1.3). Catalysed by aldehyde dehydrogenase (NAD+): ALDH1B1, 118981744, ALDH2, ALDH3A2; aldehyde dehydrogenase family 9 member A1: ALDH9A1; aldehyde dehydrogenase family 7 member A1: ALDH7A1.
- 4-Aminobutyraldehyde => 4-Aminobutanoate. 4-Aminobutyraldehyde + NAD+ + H2O <=> 4-Aminobutanoate + NADH + H+ (R02549, EC 1.2.1.3). Catalysed by aldehyde dehydrogenase (NAD+): ALDH1B1, 118981744, ALDH2, ALDH3A2; aldehyde dehydrogenase family 9 member A1: ALDH9A1; aldehyde dehydrogenase family 7 member A1: ALDH7A1.
- Putrescine => N-Acetylputrescine. Acetyl-CoA + Putrescine <=> CoA + N-Acetylputrescine (R01154, EC 2.3.1.57). Catalysed by diamine N-acetyltransferase: SAT2 (118974622), SAT1 (118987187).
- S-Adenosylmethioninamine + Spermidine => Spermine. S-Adenosylmethioninamine + Spermidine <=> 5'-Methylthioadenosine + Spermine (R02869, EC 2.5.1.22). Catalysed by spermine synthase: SMS (118987192), 119003352.
- Spermine => Spermidine. Spermine + Oxygen + H2O <=> Spermidine + 3-Aminopropanal + Hydrogen peroxide (R09076, EC 1.5.3.16). Catalysed by spermine oxidase: SMOX (118990895).
- L-Glutamate 5-semialdehyde => L-Glutamate. L-Glutamate 5-semialdehyde + NAD+ + H2O <=> L-Glutamate + NADH + H+ (R00245, EC 1.2.1.88). Catalysed by 1-pyrroline-5-carboxylate dehydrogenase: ALDH4A1.
- (S)-1-Pyrroline-5-carboxylate => L-Glutamate. (S)-1-Pyrroline-5-carboxylate + NAD+ + 2 H2O <=> L-Glutamate + NADH + H+ (R00707, EC 1.2.1.88). Catalysed by 1-pyrroline-5-carboxylate dehydrogenase: ALDH4A1.
- L-Proline => Hydroxyproline. L-Proline + 2-Oxoglutarate + Oxygen <=> Hydroxyproline + Succinate + CO2 (R01252, EC 1.14.11.2). Catalysed by prolyl 4-hydroxylase: P4HA2 (118990110), P4HA1 (118993467).
- Hydroxyproline => L-1-Pyrroline-3-hydroxy-5-carboxylate. Hydroxyproline + Quinone <=> L-1-Pyrroline-3-hydroxy-5-carboxylate + Hydroquinone (R03295, EC 1.5.5.3). Catalysed by hydroxyproline dehydrogenase: PRODH2 (118982564).
- L-1-Pyrroline-3-hydroxy-5-carboxylate => Hydroxyproline. Hydroxyproline + NAD+ <=> L-1-Pyrroline-3-hydroxy-5-carboxylate + NADH + H+ (R03291, EC 1.5.1.2). Catalysed by pyrroline-5-carboxylate reductase: PYCR2, PYCR3, PYCR1.
- L-1-Pyrroline-3-hydroxy-5-carboxylate => Hydroxyproline. Hydroxyproline + NADP+ <=> L-1-Pyrroline-3-hydroxy-5-carboxylate + NADPH + H+ (R03293, EC 1.5.1.2). Catalysed by pyrroline-5-carboxylate reductase: PYCR2, PYCR3, PYCR1.
- L-4-Hydroxyglutamate semialdehyde => L-erythro-4-Hydroxyglutamate. L-erythro-4-Hydroxyglutamate + NADH + H+ <=> L-4-Hydroxyglutamate semialdehyde + NAD+ + H2O (R05051, EC 1.2.1.88). Catalysed by 1-pyrroline-5-carboxylate dehydrogenase: ALDH4A1.
- L-erythro-4-Hydroxyglutamate => (4R)-4-Hydroxy-2-oxoglutarate. L-erythro-4-Hydroxyglutamate + 2-Oxoglutarate <=> (4R)-4-Hydroxy-2-oxoglutarate + L-Glutamate (R05052, EC 2.6.1.1). Catalysed by aspartate aminotransferase, cytoplasmic: GOT1 (118990258), GOT1L1 (118993168); aspartate aminotransferase, mitochondrial: GOT2 (118983910).
- (4R)-4-Hydroxy-2-oxoglutarate => Glyoxylate + Pyruvate. (4R)-4-Hydroxy-2-oxoglutarate <=> Pyruvate + Glyoxylate (R00471, EC 4.1.3.16). Catalysed by 4-hydroxy-2-oxoglutarate aldolase: HOGA1 (118990274).
- L-1-Pyrroline-3-hydroxy-5-carboxylate => L-erythro-4-Hydroxyglutamate. L-1-Pyrroline-3-hydroxy-5-carboxylate + NAD+ + 2 H2O <=> L-erythro-4-Hydroxyglutamate + NADH + H+ (R04444, EC 1.2.1.88). Catalysed by 1-pyrroline-5-carboxylate dehydrogenase: ALDH4A1.
- L-1-Pyrroline-3-hydroxy-5-carboxylate => L-erythro-4-Hydroxyglutamate. L-1-Pyrroline-3-hydroxy-5-carboxylate + NADP+ + 2 H2O <=> L-erythro-4-Hydroxyglutamate + NADPH + H+ (R04445, EC 1.2.1.88). Catalysed by 1-pyrroline-5-carboxylate dehydrogenase: ALDH4A1.
- D-Proline => 1-Pyrroline-2-carboxylate. D-Proline + Oxygen <=> 1-Pyrroline-2-carboxylate + Hydrogen peroxide (R02894, EC 1.4.3.3). Catalysed by D-amino-acid oxidase: DAO (118991215).
- Peptide => L-Proline. Peptide + H2O <=> L-Proline + Peptide (R00135, EC 3.4.11.5). Catalysed by cytosol aminopeptidase: LAP3 (118986437).
- trans-3-Hydroxy-L-proline => 1-Pyrroline-2-carboxylate. trans-3-Hydroxy-L-proline <=> 1-Pyrroline-2-carboxylate + H2O (R04374, EC 4.2.1.77). Catalysed by trans-L-3-hydroxyproline dehydratase: L3HYPDH (118992457).

## Modules complete in this genome
- Polyamine biosynthesis, arginine => ornithine => putrescine (M00134)
- GABA biosynthesis, eukaryotes, putrescine => GABA (M00135)
- Creatine pathway (M00047)
- Proline biosynthesis, glutamate => proline (M00015)
- Proline metabolism (M00972)
